Organism: Celeribacter baekdonensis B30. Proteins placed by automatic annotation (unreviewed entries).

Member: thymidylate synthase (EC 2.1.1.45). Genes: thyA (B30_05227, K2JE96)
  dUMP + (6R)-5,10-methylene-5,6,7,8-tetrahydrofolate = 7,8-dihydrofolate + dTMP [RHEA:12104]

Pathway: dTTP biosynthesis (pyrimidine metabolism) in Celeribacter baekdonensis B30.
